MapMan bin: Lipid metabolism > glycerolipid biosynthesis > phosphatidylethanolamine > CDP-ethanolamine pathway > CTP:phosphorylethanolamine cytidylyltransferase
Species: Brassica oleracea
Database: MapMan bin assignment (PLAZA 5.0)
Identifier: 5.2.4.1.3
Parent bin: Lipid metabolism > glycerolipid biosynthesis > phosphatidylethanolamine > CDP-ethanolamine pathway

Genes assigned to this bin (5):
BolC3t14937H BolC4t22479H BolC4t28183H BolC7t44564H BolC8t47982H
